# Biotin Metabolism (SMP0643992)

Organism: [Bacteroides] pectinophilus ATCC 43243
Category: Metabolite Pathway / Metabolic
Propagated by homology from SMP0000785

## Summary
Biotin (vitamin H or vitamin B7) is the essential cofactor of biotin-dependent carboxylases, such as pyruvate carboxylase and acetyl-CoA carboxylase. In E. coli and many organisms, pimelate thioester is derived from malonyl-ACP. The pathway starts with a malonyl-[acp] interacting with S-adenosylmethionine through a biotin synthesis protein BioC resulting in an S-adenosylhomocysteine and a malonyl-[acp] methyl ester. The latter compound is then involved in the synthesis of a 3-ketoglutaryl-[acp] methyl ester through a 3-oxoacyl-[acyl-carrier-protein] synthase. The compound 3-ketoglutaryl-[acp] methyl ester is reduced by a NADPH-mediated 3-oxoacyl-[acyl-carrier-protein] reductase resulting in a 3R-hydroxyglutaryl-[acp] methyl ester. It is then dehydrated through a (3R)-hydroxymyristoyl-[acp] dehydratase producing an enoylglutaryl-[acp] methyl ester. enoylglutaryl-[acp] methyl ester is then reduced through an NADPH mediated enoyl-acp-reductase [NADH] resulting in a glutaryl-[acp] methyl ester. Continuing, glutaryl-[acp] methyl ester interacts with a malonyl-[acp] through a 3-oxoacyl-[acp] synthase 2 resulting in a 3-ketopimeloyl [acp] methyl ester then is further reduced through an NADPH 3-oxoacyl [acp] reductase producing a 3-hydroxypimeloyl-[acp] methyl ester and then dehydrated by (3R)-hydroxymyristoyl-[acp] dehydratase to produce an enoylpimeloyl-[acp] methyl ester. The product is then reduced by an NADPH-dependent enoyl-[acp]reductase resulting in a pimeloyl-[acp] methyl ester. Reacting with water through a carboxylesterase, pimeloyl-[acp] methyl ester is converted into a pimeloyl-[acp] and a methanol. The pimeloyl-acp reacts with L-alanine through an 8-amino-7-oxononanoate synthase resulting in 8-amino-7-oxononanoate which in turn reacts with S-adenosylmethionine through a 7,8-diaminonanoate transaminase resulting in an S-adenosyl-4-methylthio-2-oxobutanoate and 7,8-diaminononanoate. The latter compound is then dephosphorylated through a dethiobiotin synthetase resulting in a dethiobiotin. This compound interacts with a sulfurated[sulfur carrier), a hydrogen ion, and an S-adenosylmethionine through a biotin synthase to produce biotin and releasing L-methionine and a 5-deoxyadenosine. Finally, biotin is then metabolized by a bifunctional protein resulting in pyrophosphate and biotinyl-5-AMP which in turn reacts with the same protein (bifunctional protein birA resulting in a biotin carboxyl carrying protein. This product then enters fatty acid biosynthesis.

## Reactions among these elements
1. 3-Ketopimeloyl-[acp] methyl ester + NADPH + Hydrogen Ion => NADP + 3-Hydroxypimeloyl-[acp] methyl ester ; enzyme: 3-oxoacyl-[acyl-carrier-protein] reductase
2. 3-Hydroxypimeloyl-[acp] methyl ester  => an enoylpimeloyl-[acp] methyl ester + Water; enzyme: 3-hydroxyacyl-[acyl-carrier-protein] dehydratase
3. 3-Ketoglutaryl-[acp] methyl ester  + NADPH + Hydrogen Ion => NADP + a 3R-hydroxyglutaryl-[acp] methyl ester; enzyme: 3-oxoacyl-[acyl-carrier-protein] reductase
4. a 3R-hydroxyglutaryl-[acp] methyl ester => Water + Enoylglutaryl-[acp] methyl ester ; enzyme: 3-hydroxyacyl-[acyl-carrier-protein] dehydratase
5. Dethiobiotin + 2 S-Adenosylmethionine + 2 Hydrogen Ion + a sulfurated [sulfur carrier] => Biotin + 2 L-Methionine + 2 5'-Deoxyadenosine; enzyme: biotin synthase

## Proteins
Bifunctional ligase/repressor BirA; Methyltransferase type 11; 3-oxoacyl-[acyl-carrier-protein] synthase 2; 3-oxoacyl-[acyl-carrier-protein] reductase; Gluconate 5-dehydrogenase; Aminotransferase; 4-aminobutyrate aminotransferase; Biotin synthase

## Genes in the diagram
birA, BACPEC_01390, BACPEC_00790, BACPEC_00791, BACPEC_00788, BACPEC_01500, BACPEC_02886, BACPEC_02430, BACPEC_03077, cobQ, bioB

## Compounds and other labels in the diagram
3-Hydroxypimeloyl-[acp] methyl ester ; 3-Ketoglutaryl-[acp] methyl ester ; 3-Ketopimeloyl-[acp] methyl ester; 5'-Deoxyadenosine; 7,8-Diaminononanoate; 8-amino-7-oxononanoic acid; a 3R-hydroxyglutaryl-[acp] methyl ester; Adenosine diphosphate; Adenosine monophosphate; Adenosine triphosphate; a holo-[acyl-carrier protein]; a malonyl-[acp]; a malonyl-[acp] methyl ester; an enoylpimeloyl-[acp] methyl ester; a pimeloyl-[acp]; a pimeloyl-[acp] methyl ester; Apo-[carboxylase]; a sulfurated [sulfur carrier]; Biotin; Biotin-Carboxyl Carrying Protein; Biotinyl-5'-AMP; Carbon dioxide; Dethiobiotin; diphosphate; Enoylglutaryl-[acp] methyl ester ; Fatty acid; Glutaryl-[acp] methyl ester ; Hydrogen Ion; L-Alanine; L-Methionine; Methanol; NADP; NADPH; Phosphate; Protein; S-Adenosyl-4-methylthio-2-oxobutanoate; S-Adenosylhomocysteine; S-Adenosylmethionine; Water